Organism: Thetidibacter halocola. Proteins placed by automatic annotation (unreviewed entries).

Sub-pathway: L-homocysteine from S-adenosyl-L-homocysteine
Step 1 of 1: adenosylhomocysteinase (EC 3.13.2.1). Genes: ahcY (KB874_06425, A0A8J8B930)
  S-adenosyl-L-homocysteine + H2O = L-homocysteine + adenosine [RHEA:21708]

Pathway: L-homocysteine biosynthesis (amino-acid biosynthesis) in Thetidibacter halocola.
